Glycolysis / Gluconeogenesis - Actinomyces massiliensis
KEGG pathway amas00010
Organism: Actinomyces massiliensis (Prokaryotes > Bacteria > Actinomycetota > Actinomyces)
Projected from a reference pathway through KEGG orthologs, so not all of it need apply to this organism.
Class: Metabolism > Carbohydrate metabolism

Glycolysis is the process of converting glucose into pyruvate and generating small amounts of ATP (energy) and NADH (reducing power). It is a central pathway that produces important precursor metabolites: six-carbon compounds of glucose-6P and fructose-6P and three-carbon compounds of glycerone-P, glyceraldehyde-3P, glycerate-3P, phosphoenolpyruvate, and pyruvate. Acetyl-CoA, another important precursor metabolite, is produced by oxidative decarboxylation of pyruvate. When the enzyme genes of this pathway are examined in completely sequenced genomes, the reaction steps of three-carbon compounds from glycerone-P to pyruvate form a conserved core module, which is found in almost all organisms and which sometimes contains operon structures in bacterial genomes. Gluconeogenesis is a synthesis pathway of glucose from noncarbohydrate precursors. It is essentially a reversal of glycolysis with minor variations of alternative paths.

Glycolysis (Embden-Meyerhof pathway), glucose => pyruvate (module M00001, complete in this genome)
(1) alpha-D-Glucose => alpha-D-Glucose 6-phosphate. ATP + alpha-D-Glucose <=> ADP + alpha-D-Glucose 6-phosphate (R01786, EC 2.7.1.2). Catalysed by glucokinase: QU670_06235. Alternatively: Polyphosphate + alpha-D-Glucose <=> Polyphosphate + alpha-D-Glucose 6-phosphate (R02189, EC 2.7.1.63). Catalysed by polyphosphate glucokinase: QU670_03735, QU670_06860.
(2) alpha-D-Glucose 6-phosphate <=> D-Fructose 6-phosphate (R13199, EC 5.3.1.9). Catalysed by glucose-6-phosphate isomerase: pgi (QU670_08375).
(3) D-Fructose 6-phosphate => D-Fructose 1,6-bisphosphate. ATP + D-Fructose 6-phosphate <=> ADP + D-Fructose 1,6-bisphosphate (R00756, EC 2.7.1.11). Catalysed by 6-phosphofructokinase 1: QU670_10265; ATP-dependent phosphofructokinase / diphosphate-dependent phosphofructokinase: QU670_08545.
(4) D-Fructose 1,6-bisphosphate <=> Glycerone phosphate + D-Glyceraldehyde 3-phosphate (R01068, EC 4.1.2.13). Catalysed by fructose-bisphosphate aldolase, class I: QU670_00575; fructose-bisphosphate aldolase, class II: fbaA (QU670_01835), QU670_12780.
(5) Glycerone phosphate <=> D-Glyceraldehyde 3-phosphate. D-Glyceraldehyde 3-phosphate <=> Glycerone phosphate (R01015, EC 5.3.1.1). Catalysed by triosephosphate isomerase (TIM): tpiA (QU670_08320).
(6) D-Glyceraldehyde 3-phosphate <=> 3-Phospho-D-glyceroyl phosphate. D-Glyceraldehyde 3-phosphate + Orthophosphate + NAD+ <=> 3-Phospho-D-glyceroyl phosphate + NADH + H+ (R01061, EC 1.2.1.12). Catalysed by glyceraldehyde 3-phosphate dehydrogenase (phosphorylating): gap (QU670_08310).
(7) 3-Phospho-D-glyceroyl phosphate <=> 3-Phospho-D-glycerate. ATP + 3-Phospho-D-glycerate <=> ADP + 3-Phospho-D-glyceroyl phosphate (R01512, EC 2.7.2.3). Catalysed by phosphoglycerate kinase: QU670_08315.
(8) 3-Phospho-D-glycerate <=> 2-Phospho-D-glycerate. 2-Phospho-D-glycerate <=> 3-Phospho-D-glycerate (R01518, EC 5.4.2.11). Catalysed by 2,3-bisphosphoglycerate-dependent phosphoglycerate mutase: QU670_13055.
(9) 2-Phospho-D-glycerate <=> Phosphoenolpyruvate. 2-Phospho-D-glycerate <=> Phosphoenolpyruvate + H2O (R00658, EC 4.2.1.11). Catalysed by enolase 1/2/3: eno (QU670_12325).
(10) Phosphoenolpyruvate => Pyruvate. ATP + Pyruvate <=> ADP + Phosphoenolpyruvate (R00200, EC 2.7.1.40). Catalysed by pyruvate kinase: pyk (QU670_07645).

Pyruvate oxidation, pyruvate => acetyl-CoA (module M00307, complete in this genome)
(1) Pyruvate + Thiamin diphosphate => 2-(alpha-Hydroxyethyl)thiamine diphosphate. Pyruvate + Thiamin diphosphate <=> 2-(alpha-Hydroxyethyl)thiamine diphosphate + CO2 (R00014, EC 1.2.4.1). Catalysed by pyruvate dehydrogenase E1 component: aceE (QU670_09360).
(2) 2-(alpha-Hydroxyethyl)thiamine diphosphate + Enzyme N6-(lipoyl)lysine <=> [Dihydrolipoyllysine-residue acetyltransferase] S-acetyldihydrolipoyllysine + Thiamin diphosphate (R03270, EC 1.2.4.1). Catalysed by pyruvate dehydrogenase E1 component: aceE.
(3) [Dihydrolipoyllysine-residue acetyltransferase] S-acetyldihydrolipoyllysine <=> Acetyl-CoA + Enzyme N6-(dihydrolipoyl)lysine. Acetyl-CoA + Enzyme N6-(dihydrolipoyl)lysine <=> CoA + [Dihydrolipoyllysine-residue acetyltransferase] S-acetyldihydrolipoyllysine (R02569, EC 2.3.1.12). Catalysed by pyruvate dehydrogenase E2 component (dihydrolipoyllysine-residue acetyltransferase): sucB (QU670_09150).
* Alternative to steps 1-3: Pyruvate => Acetyl-CoA. Pyruvate + CoA + NAD+ <=> Acetyl-CoA + CO2 + NADH + H+ (R00209, EC 1.2.1.104). Catalysed by pyruvate dehydrogenase E1 component: aceE; dihydrolipoyl dehydrogenase: lpdA (QU670_09145); pyruvate dehydrogenase E2 component (dihydrolipoyllysine-residue acetyltransferase): sucB.
(4) Enzyme N6-(dihydrolipoyl)lysine <=> Enzyme N6-(lipoyl)lysine. Enzyme N6-(dihydrolipoyl)lysine + NAD+ <=> Enzyme N6-(lipoyl)lysine + NADH + H+ (R07618, EC 1.8.1.4). Catalysed by dihydrolipoyl dehydrogenase: lpdA.

Gluconeogenesis, oxaloacetate => fructose-6P (module M00003, partly present)
(1) Oxaloacetate => Phosphoenolpyruvate. GTP + Oxaloacetate <=> GDP + Phosphoenolpyruvate + CO2 (R00431, EC 4.1.1.32). Catalysed by phosphoenolpyruvate carboxykinase (GTP): QU670_01890. Alternatively: ITP + Oxaloacetate <=> IDP + Phosphoenolpyruvate + CO2 (R00726, EC 4.1.1.32). Catalysed by phosphoenolpyruvate carboxykinase (GTP): QU670_01890.
(2) Phosphoenolpyruvate <=> 2-Phospho-D-glycerate. Reaction R00658 (eno), as in step 9 of module M00001.
(3) 2-Phospho-D-glycerate <=> 3-Phospho-D-glycerate. Reaction R01518 (QU670_13055), as in step 8 of module M00001.
(4) 3-Phospho-D-glycerate <=> 3-Phospho-D-glyceroyl phosphate. Reaction R01512 (QU670_08315), as in step 7 of module M00001.
(5) 3-Phospho-D-glyceroyl phosphate <=> D-Glyceraldehyde 3-phosphate. Reaction R01061 (gap), as in step 6 of module M00001.
(6) D-Glyceraldehyde 3-phosphate <=> Glycerone phosphate. Reaction R01015 (tpiA), as in step 5 of module M00001.
(7) Glycerone phosphate + D-Glyceraldehyde 3-phosphate <=> D-Fructose 1,6-bisphosphate. Reaction R01068 (QU670_00575, fbaA, QU670_12780), as in step 4 of module M00001.
(8) D-Fructose 1,6-bisphosphate => D-Fructose 6-phosphate. Reaction R00762. No gene is listed for this step.

Further reactions
* alpha-D-Glucose <=> beta-D-Glucose (R01602, EC 5.1.3.3). Catalysed by aldose 1-epimerase: QU670_03220.
* beta-D-Glucose => beta-D-Glucose 6-phosphate. ATP + beta-D-Glucose <=> ADP + beta-D-Glucose 6-phosphate (R01600, EC 2.7.1.2). Catalysed by glucokinase: QU670_06235.
* beta-D-Glucose => beta-D-Glucose 6-phosphate. Polyphosphate + beta-D-Glucose <=> Polyphosphate + beta-D-Glucose 6-phosphate (R02187, EC 2.7.1.63). Catalysed by polyphosphate glucokinase: QU670_03735, QU670_06860.
* alpha-D-Glucose 6-phosphate <=> beta-D-Glucose 6-phosphate (R02739, EC 5.1.3.15, 5.3.1.9). Catalysed by glucose-6-phosphate 1-epimerase: QU670_07490; glucose-6-phosphate isomerase: pgi.
* alpha-D-Glucose 6-phosphate <=> beta-D-Fructose 6-phosphate (R02740, EC 5.3.1.9). Catalysed by glucose-6-phosphate isomerase: pgi.
* D-Fructose 6-phosphate <=> D-Fructose 1,6-bisphosphate. Diphosphate + D-Fructose 6-phosphate <=> Orthophosphate + D-Fructose 1,6-bisphosphate (R00764, EC 2.7.1.90). Catalysed by diphosphate-dependent phosphofructokinase: QU670_07215; ATP-dependent phosphofructokinase / diphosphate-dependent phosphofructokinase: QU670_08545.
* Pyruvate <=> Phosphoenolpyruvate. ATP + Pyruvate + Orthophosphate <=> AMP + Phosphoenolpyruvate + Diphosphate (R00206, EC 2.7.9.1). Catalysed by pyruvate, orthophosphate dikinase: ppdK (QU670_02570).
* (S)-Lactate <=> Pyruvate. (S)-Lactate + NAD+ <=> Pyruvate + NADH + H+ (R00703, EC 1.1.1.27). Catalysed by L-lactate dehydrogenase: QU670_06635.
* D-Glucose 1-phosphate <=> alpha-D-Glucose 6-phosphate (R00959, EC 5.4.2.2). Catalysed by phosphoglucomutase: pgm (QU670_00520).
* D-Glucose => alpha-D-Glucose 6-phosphate. Protein N(pi)-phospho-L-histidine + D-Glucose <=> Protein histidine + alpha-D-Glucose 6-phosphate (R02738, EC 2.7.1.199). Catalysed by sugar PTS system EIIA component: QU670_04705.
* Salicin => Salicin 6-phosphate. Protein N(pi)-phospho-L-histidine + Salicin <=> Protein histidine + Salicin 6-phosphate (R04394, EC 2.7.1.-). Catalysed by sugar PTS system EIIA component: QU670_04705.
* Salicin 6-phosphate => beta-D-Glucose 6-phosphate. Salicin 6-phosphate + H2O <=> Salicyl alcohol + beta-D-Glucose 6-phosphate (R05134, EC 3.2.1.86). Catalysed by 6-phospho-beta-glucosidase: QU670_08285.
* Arbutin => Arbutin 6-phosphate. Protein N(pi)-phospho-L-histidine + Arbutin <=> Protein histidine + Arbutin 6-phosphate (R05132, EC 2.7.1.-). Catalysed by sugar PTS system EIIA component: QU670_04705.
* Arbutin 6-phosphate => beta-D-Glucose 6-phosphate. Arbutin 6-phosphate + H2O <=> Hydroquinone + beta-D-Glucose 6-phosphate (R05133, EC 3.2.1.86). Catalysed by 6-phospho-beta-glucosidase: QU670_08285.

Modules complete in this genome
* Glycolysis, core module involving three-carbon compounds (M00002)
* Glycolysis (Embden-Meyerhof pathway), glucose => pyruvate (M00001)
* Pyruvate oxidation, pyruvate => acetyl-CoA (M00307)
